Urea degradation in Cordyceps javanica

Class: Nitrogen metabolism. Proteins placed by automatic annotation (unreviewed entries).

Sub-pathway: CO(2) and NH(3) from urea (urease route)
Step 1 of 1: urease (EC 3.5.1.5). Genes: IF1G_04860 (A0A545V3J1), IF1G_02677 (A0A545W724)
  urea + 2 H2O + H(+) = hydrogencarbonate + 2 NH4(+) [RHEA:20557]
